EMBL GEMs Defluviimonas indica DSM 24802: Energy Metabolism
Organism: Defluviimonas indica DSM 24802
4 reactions and 3 genes.
The model file names no subsystems; reactions are grouped by the subsystem or pathway that their identifiers have in BiGG, VMH, KEGG or MetaCyc, so a group may be only a fragment of its pathway.

- FADH2 + Ubiquinone -> FAD + Ubiquinol in the cytosol. Succinate dehydrogenase cytochrome b, encoded by WP_035839356.1.
- 4 H+ [cytosol] + 0.5 O2 [cytosol] + 2 Ferrocytochrome C [cytosol] -> H2O [cytosol] + 2 H+ [periplasm] + 2 Ferricytochrome c [cytosol]. Cytochrome-c oxidase (2 protons translocated) periplasm (EC 1.9.3.1), no gene assigned.
- Ferrocytochrome c C42H53FeN8O6S2 + Ferricytochrome c <-> Ferricytochrome b + Ferrocytochrome C in the cytosol. Cytochrome b Cytochrome c electron transfer, encoded by WP_092163947.1.
- Menaquinol 8 [cytosol] + 2 Ferricytochrome b [cytosol] -> Menaquinone 8 [cytosol] + 2 H+ [periplasm] + 2 Ferrocytochrome c C42H53FeN8O6S2 [cytosol]. Cytochrome b Menaquinone oxidoreductase, encoded by WP_035847043.1.